DNA replication - Candidatus Profftia tarda
KEGG pathway ptf03030
Organism: Candidatus Profftia tarda (Prokaryotes > Bacteria > Enterobacteria > Profftia)
Projected from a reference pathway through KEGG orthologs, so not all of it need apply to this organism.
Only part of this genome's gene assignments is listed here.
Class: Genetic Information Processing > Replication and repair

Genes
* ligA (PROFFT_A_03820): DNA ligase (NAD+) [K01972; EC 6.5.1.2]
* dnaB (PROFFT_A_00430): replicative DNA helicase [K02314; EC 5.6.2.3]
* dnaG (PROFFT_A_04000): DNA primase [K02316; EC 2.7.7.101]
* polA (PROFFT_A_06650): DNA polymerase I [K02335; EC 2.7.7.7]
* dnaE (PROFFT_A_03620): DNA polymerase III subunit alpha [K02337; EC 2.7.7.7]
* dnaN (PROFFT_A_02690): DNA polymerase III subunit beta [K02338; EC 2.7.7.7]
* holA (PROFFT_A_04340): DNA polymerase III subunit delta [K02340; EC 2.7.7.7]
* holB (PROFFT_A_02340): DNA polymerase III subunit delta' [K02341; EC 2.7.7.7]
* dnaQ (PROFFT_A_01240): DNA polymerase III subunit epsilon [K02342; EC 2.7.7.7]
* dnaX (PROFFT_A_03030): DNA polymerase III subunit gamma/tau [K02343; EC 2.7.7.7]
* rnhA (PROFFT_A_02420): ribonuclease HI [K03469; EC 3.1.26.4]
* rnhB (PROFFT_A_03630): ribonuclease HII [K03470; EC 3.1.26.4]
